Glycine cleavage in Swingsia samuiensis AH83

Genome GCF_006542355.1 (Alphaproteobacteria); 5 of 5 orthologous groups present.

- GcvP1, Glycine cleavage system protein P (pyridoxal-binding), N-terminal domain (COG0403; EC 1.4.4.2): E3D00_RS04650 (WP_141460381.1, 945 aa)
  N(6)-[(R)-lipoyl]-L-lysyl-[glycine-cleavage complex H protein] + glycine + H(+) = N(6)-[(R)-S(8)-aminomethyldihydrolipoyl]-L-lysyl-[glycine-cleavage complex H protein] + CO2
- GcvP2, Glycine cleavage system protein P (pyridoxal-binding), C-terminal domain (COG1003; EC 1.4.4.2): E3D00_RS04650 (WP_141460381.1, 945 aa)
  N(6)-[(R)-lipoyl]-L-lysyl-[glycine-cleavage complex H protein] + glycine + H(+) = N(6)-[(R)-S(8)-aminomethyldihydrolipoyl]-L-lysyl-[glycine-cleavage complex H protein] + CO2
- GcvT, Glycine cleavage system protein T (aminomethyltransferase) (COG0404; EC 2.1.2.10): E3D00_RS04640 (WP_141460378.1, 377 aa)
  N(6)-[(R)-S(8)-aminomethyldihydrolipoyl]-L-lysyl-[protein] + (6S)-5,6,7,8-tetrahydrofolate = N(6)-[(R)-dihydrolipoyl]-L-lysyl-[protein] + (6R)-5,10-methylene-5,6,7,8-tetrahydrofolate + NH4(+)
- GcvH, Glycine cleavage system protein H (lipoate-binding) (COG0509): E3D00_RS04645 (WP_141460379.1, 120 aa)
- Lpd, Dihydrolipoyl dehydrogenase (COG1249; EC 1.8.1.4): E3D00_RS03455 (WP_141459966.1, 449 aa), E3D00_RS07835 (WP_141461467.1, 462 aa), E3D00_RS09830 (WP_141462147.1, 468 aa)
  N(6)-[(R)-dihydrolipoyl]-L-lysyl-[protein] + NAD(+) = N(6)-[(R)-lipoyl]-L-lysyl-[protein] + NADH + H(+)
